Organism: Thielaviopsis punctulata. Proteins placed by automatic annotation (unreviewed entries).

Sub-pathway: L-ornithine and urea from L-arginine
Step 1 of 1: arginase (EC 3.5.3.1). Genes: TD95_000742 (A0A0F4ZL69)
  L-arginine + H2O = urea + L-ornithine [RHEA:20569]

Pathway: urea cycle (nitrogen metabolism) in Thielaviopsis punctulata.
